Organism: Saccharomyces cerevisiae S288C

Components:
- SBE22 (Protein SBE22, UniProt P38814)
- TLG1 (t-SNARE affecting a late Golgi compartment protein 1, UniProt Q03322)
- VTI1 (t-SNARE VTI1, UniProt Q04338)
- TLG2 (t-SNARE affecting a late Golgi compartment protein 2, UniProt Q08144)
- AGC1 (Mitochondrial aspartate-glutamate transporter AGC1, UniProt Q12482)

Evidence: machine learning method evidence used in automatic assertion (ECO:0008004)

Complex: Predicted complex AGC1-SBE22-TLG1-TLG2 and others
Complex Portal accession: CPX-27918